A KEGG organism pathway
Organism: Limosilactobacillus reuteri SD2112 (Prokaryotes > Bacteria > Bacilli > Limosilactobacillus)
The steps and any description are KEGG's general ones. This genome's genes are matched to them by orthology.

## Reactions
1-Hydroxymethylnaphthalene => 1-Naphthaldehyde. 1-Hydroxymethylnaphthalene + NAD+ <=> 1-Naphthaldehyde + NADH + H+ (R06917, EC 1.1.1.1). Catalysed by acetaldehyde dehydrogenase / alcohol dehydrogenase: adh (HMPREF0538_21527); alcohol dehydrogenase, propanol-preferring: adhP (HMPREF0538_20607), HMPREF0538_20661.
(2-Naphthyl)methanol => 2-Naphthaldehyde. (2-Naphthyl)methanol + NAD+ <=> 2-Naphthaldehyde + NADH + H+ (R06927, EC 1.1.1.1). Catalysed by acetaldehyde dehydrogenase / alcohol dehydrogenase: adh; alcohol dehydrogenase, propanol-preferring: adhP, HMPREF0538_20661.

Name of this pathway: Naphthalene degradation - Limosilactobacillus reuteri SD2112
KEGG pathway lru00626
Class: Metabolism > Xenobiotics biodegradation and metabolism
